Multi-process regulation > phosphatidylinositol and inositol phosphate system > degradation > 5-phosphatase activities > type-II inositol-polyphosphate 5-phosphatase
Davidia involucrata, MapMan bin assignment (PLAZA 5.0)

Identifier: 27.5.2.4.2
Parent bin: Multi-process regulation > phosphatidylinositol and inositol phosphate system > degradation > 5-phosphatase activities

Genes assigned to this bin (4):
- Dinv33242
- Dinv33243
- Dinv24755
- Dinv17154
